L-leucine biosynthesis in Photobacterium halotolerans

Class: Amino-acid biosynthesis. Proteins placed by automatic annotation (unreviewed entries).

Sub-pathway: L-leucine from 3-methyl-2-oxobutanoate
Step 1 of 4: 2-isopropylmalate synthase (EC 2.3.3.13). Genes: leuA (KY46_19335, A0A0F5V7Z2)
  3-methyl-2-oxobutanoate + acetyl-CoA + H2O = (2S)-2-isopropylmalate + CoA + H(+) [RHEA:21524]
Step 2 of 4: 3-isopropylmalate dehydratase (EC 4.2.1.33). Genes: leuC (KY46_19325, A0A0F5V853), leuD (KY46_19320, A0A0F5V894)
  (2R,3S)-3-isopropylmalate = (2S)-2-isopropylmalate [RHEA:32287]
Step 3 of 4: 3-isopropylmalate dehydrogenase (EC 1.1.1.85). Genes: leuB (KY46_19330, A0A0F5V9X4)
  (2R,3S)-3-isopropylmalate + NAD(+) = 4-methyl-2-oxopentanoate + CO2 + NADH [RHEA:32271]
Step 4 of 4: branched-chain-amino-acid transaminase (EC 2.6.1.42). Genes: ilvE (KY46_18580, A0A0F5V8H6)
  L-leucine + 2-oxoglutarate = 4-methyl-2-oxopentanoate + L-glutamate [RHEA:18321]
  L-isoleucine + 2-oxoglutarate = (S)-3-methyl-2-oxopentanoate + L-glutamate [RHEA:24801]
  L-valine + 2-oxoglutarate = 3-methyl-2-oxobutanoate + L-glutamate [RHEA:24813]
